# Chromatin organisation > nucleosome remodeling > INO80 chromatin remodeling complex > component ARP5

Organism: Ananas comosus
Source: MapMan bin assignment (PLAZA 5.0)

Genes assigned to this bin (1):
- LOC109720423 (actin-related protein 5)

Identifier: 12.4.3.2
Parent bin: Chromatin organisation > nucleosome remodeling > INO80 chromatin remodeling complex
